Clusters of the STRING functional association network
Organism: Rhodotorula toruloides
Each line gives the genes, then the name.

BN2166_0003000, BN2166_0024900, BN2166_0002070, BN2166_0017160, BN2166_0020180, BN2166_0010020, BN2166_0037250, BN2166_0013270, BN2166_0013570, BN2166_0040850, BN2166_0039390, BN2166_0047450, BN2166_0037560, BN2166_0025170, BN2166_0027070, BN2166_0049290, BN2166_0050530, BN2166_0053180, BN2166_0063200, BN2166_0051810, BN2166_0053460, BN2166_0054760, BN2166_0050120 -> Mixed, incl. Lysine methyltransferase, and Synthesis of UDP-N-acetyl-glucosamine
BN2166_0003000, BN2166_0024900, BN2166_0020180, BN2166_0040850, BN2166_0039390, BN2166_0047450, BN2166_0037560, BN2166_0025170, BN2166_0027070, BN2166_0049290, BN2166_0050530, BN2166_0053180, BN2166_0054760 -> Lysine methyltransferase, and Protein methylation
BN2166_0003000, BN2166_0024900, BN2166_0039390, BN2166_0037560, BN2166_0049290, BN2166_0050530, BN2166_0054760 -> Lysine methyltransferase, and Beta-lactamase superfamily domain
BN2166_0002070, BN2166_0017160, BN2166_0010020, BN2166_0037250, BN2166_0013270, BN2166_0013570, BN2166_0063200, BN2166_0051810, BN2166_0053460, BN2166_0050120 -> Serotonin and melatonin biosynthesis, and Synthesis of UDP-N-acetyl-glucosamine
BN2166_0010020, BN2166_0013270, BN2166_0063200, BN2166_0051810, BN2166_0050120 -> Synthesis of UDP-N-acetyl-glucosamine
BN2166_0039730, BN2166_0026370, BN2166_0047170, BN2166_0048070, BN2166_0052920 -> Regulation of mitophagy, and Adenosine to inosine editing
BN2166_0001320, BN2166_0028000, BN2166_0008770, BN2166_0051800, BN2166_0043180, BN2166_0055760, BN2166_0062190, BN2166_0072880, BN2166_0060920, BN2166_0070820 -> Mixed, incl. Organic solute transporter Ostalpha, and F-box domain
BN2166_0001320, BN2166_0028000, BN2166_0008770, BN2166_0062190, BN2166_0072880 -> Mixed, incl. Alpha/beta hydrolase family, and A Receptor for Ubiquitination Targets
BN2166_0016020, BN2166_0018620, BN2166_0021520, BN2166_0031770, BN2166_0034220, BN2166_0049410, BN2166_0056290, BN2166_0055280, BN2166_0056280, BN2166_0061390, BN2166_0059810, BN2166_0072790 -> Mixed, incl. Histidine triad (HIT) protein, and Pirin
BN2166_0018620, BN2166_0056290, BN2166_0056280, BN2166_0061390, BN2166_0059810, BN2166_0072790 -> Mixed, incl. Histidine triad (HIT) protein, and Pirin
BN2166_0002000, BN2166_0003350, BN2166_0001030, BN2166_0002330, BN2166_0017100, BN2166_0017600, BN2166_0007310, BN2166_0008210, BN2166_0008710, BN2166_0010410, BN2166_0010760, BN2166_0011730, BN2166_0012880, BN2166_0024700, BN2166_0015130, BN2166_0016110, BN2166_0028700, BN2166_0016410, BN2166_0017930, BN2166_0018110, BN2166_0019180, BN2166_0019730, BN2166_0038750, BN2166_0039150, BN2166_0015120, BN2166_0041150, BN2166_0043550, BN2166_0043750, BN2166_0036540, BN2166_0033380, BN2166_0038140, BN2166_0036660, BN2166_0023720, BN2166_0040260, BN2166_0043580, BN2166_0043360, BN2166_0048930, BN2166_0046310, BN2166_0046510, BN2166_0048910, BN2166_0052680, BN2166_0064450, BN2166_0065000, BN2166_0040520, BN2166_0053110, BN2166_0061880, BN2166_0061980, BN2166_0068840, BN2166_0064010, BN2166_0064460, BN2166_0065010, BN2166_0067180, BN2166_0070990, BN2166_0068080, BN2166_0073340, BN2166_0071130, BN2166_0057970, BN2166_0072310, BN2166_0068070 -> Mixed, incl. Ion transport by P-type ATPases, and Cation:cation antiporter activity
BN2166_0002000, BN2166_0001030, BN2166_0002330, BN2166_0017600, BN2166_0008210, BN2166_0008710, BN2166_0012880, BN2166_0024700, BN2166_0015130, BN2166_0016110, BN2166_0028700, BN2166_0016410, BN2166_0017930, BN2166_0018110, BN2166_0019180, BN2166_0019730, BN2166_0039150, BN2166_0015120, BN2166_0041150, BN2166_0043550, BN2166_0043750, BN2166_0036540, BN2166_0033380, BN2166_0038140, BN2166_0036660, BN2166_0040260, BN2166_0043580, BN2166_0043360, BN2166_0046510, BN2166_0052680, BN2166_0064450, BN2166_0065000, BN2166_0040520, BN2166_0053110, BN2166_0061880, BN2166_0061980, BN2166_0064010, BN2166_0064460, BN2166_0065010, BN2166_0067180, BN2166_0070990, BN2166_0073340, BN2166_0071130, BN2166_0072310 -> Ion transport by P-type ATPases, and Cation:cation antiporter activity
BN2166_0002000, BN2166_0001030, BN2166_0002330, BN2166_0017600, BN2166_0008210, BN2166_0008710, BN2166_0012880, BN2166_0024700, BN2166_0015130, BN2166_0016110, BN2166_0016410, BN2166_0017930, BN2166_0018110, BN2166_0019730, BN2166_0039150, BN2166_0015120, BN2166_0041150, BN2166_0043550, BN2166_0036540, BN2166_0033380, BN2166_0038140, BN2166_0036660, BN2166_0040260, BN2166_0043580, BN2166_0043360, BN2166_0046510, BN2166_0052680, BN2166_0064450, BN2166_0065000, BN2166_0040520, BN2166_0053110, BN2166_0064010, BN2166_0064460, BN2166_0065010, BN2166_0067180, BN2166_0070990, BN2166_0073340, BN2166_0071130 -> Ion transport by P-type ATPases, and Metal ion:proton antiporter activity
BN2166_0017600, BN2166_0024700, BN2166_0015130, BN2166_0017930, BN2166_0018110, BN2166_0039150, BN2166_0015120, BN2166_0043550, BN2166_0033380, BN2166_0043580, BN2166_0046510, BN2166_0052680, BN2166_0064450, BN2166_0040520, BN2166_0053110, BN2166_0064010, BN2166_0064460, BN2166_0070990, BN2166_0071130 -> Ion transport by P-type ATPases, and Calcium permeable stress-gated cation channel 1-like
BN2166_0017600, BN2166_0024700, BN2166_0015130, BN2166_0018110, BN2166_0039150, BN2166_0015120, BN2166_0052680, BN2166_0064450, BN2166_0040520, BN2166_0064010, BN2166_0064460, BN2166_0070990 -> ATPase-coupled intramembrane lipid transporter activity, and Haloacid dehalogenase-like hydrolase
BN2166_0024700, BN2166_0015130, BN2166_0015120, BN2166_0052680, BN2166_0064450, BN2166_0064460 -> ATPase-coupled intramembrane lipid transporter activity
BN2166_0002000, BN2166_0001030, BN2166_0002330, BN2166_0008210, BN2166_0008710, BN2166_0012880, BN2166_0016110, BN2166_0016410, BN2166_0019730, BN2166_0041150, BN2166_0036540, BN2166_0038140, BN2166_0036660, BN2166_0040260, BN2166_0043360, BN2166_0065000, BN2166_0065010, BN2166_0067180, BN2166_0073340 -> Calcium ion homeostasis, and Cation/H+ exchanger
BN2166_0001030, BN2166_0002330, BN2166_0008210, BN2166_0008710, BN2166_0012880, BN2166_0019730, BN2166_0036540, BN2166_0036660, BN2166_0040260, BN2166_0043360 -> Calcium ion homeostasis
BN2166_0002330, BN2166_0012880, BN2166_0019730, BN2166_0036540, BN2166_0036660 -> P-type calcium transporter activity
BN2166_0016110, BN2166_0016410, BN2166_0041150, BN2166_0065000, BN2166_0065010, BN2166_0073340 -> Cation/H+ exchanger, and Cell volume homeostasis
BN2166_0028700, BN2166_0019180, BN2166_0043750, BN2166_0061880, BN2166_0061980, BN2166_0072310 -> Sucrose transport, and Potassium ion antiporter activity
BN2166_0003350, BN2166_0017100, BN2166_0010410, BN2166_0010760, BN2166_0038750, BN2166_0048930, BN2166_0046310, BN2166_0048910, BN2166_0068080, BN2166_0057970, BN2166_0068070 -> Basic amino acid transport, and Inositol phosphoceramide synthase complex
BN2166_0010760, BN2166_0048930, BN2166_0046310, BN2166_0048910, BN2166_0068080, BN2166_0068070 -> Basic amino acid transport, and Dimerisation and cyclophilin-binding domain of Mon2
BN2166_0001630, BN2166_0010530, BN2166_0013840, BN2166_0015190, BN2166_0013960, BN2166_0014210, BN2166_0015760, BN2166_0005270, BN2166_0023180, BN2166_0024030, BN2166_0024060, BN2166_0024830, BN2166_0011820, BN2166_0028780, BN2166_0028980, BN2166_0016370, BN2166_0030160, BN2166_0019270, BN2166_0024070, BN2166_0051850, BN2166_0042180, BN2166_0048190, BN2166_0035970, BN2166_0062900, BN2166_0040120, BN2166_0058290, BN2166_0057460, BN2166_0069800, BN2166_0060260, BN2166_0051820, BN2166_0069910, BN2166_0058270, BN2166_0072160, BN2166_0063170 -> Amino acid transport across the plasma membrane, and Shikimate 3-dehydrogenase (NADP+) activity
BN2166_0001630, BN2166_0010530, BN2166_0013840, BN2166_0015190, BN2166_0013960, BN2166_0015760, BN2166_0005270, BN2166_0024030, BN2166_0024060, BN2166_0024830, BN2166_0011820, BN2166_0028780, BN2166_0028980, BN2166_0016370, BN2166_0030160, BN2166_0019270, BN2166_0024070, BN2166_0051850, BN2166_0035970, BN2166_0062900, BN2166_0040120, BN2166_0058290, BN2166_0057460, BN2166_0069800, BN2166_0060260, BN2166_0069910, BN2166_0058270, BN2166_0072160, BN2166_0063170 -> Amino acid transport across the plasma membrane, and Shikimate 3-dehydrogenase (NADP+) activity
BN2166_0010530, BN2166_0013840, BN2166_0015190, BN2166_0013960, BN2166_0015760, BN2166_0024030, BN2166_0024060, BN2166_0024830, BN2166_0011820, BN2166_0028780, BN2166_0028980, BN2166_0016370, BN2166_0019270, BN2166_0024070, BN2166_0051850, BN2166_0062900, BN2166_0040120, BN2166_0057460, BN2166_0069800, BN2166_0060260, BN2166_0069910, BN2166_0058270, BN2166_0072160, BN2166_0063170 -> Mixed, incl. Shikimate 3-dehydrogenase (NADP+) activity, and Amidase
BN2166_0010530, BN2166_0013840, BN2166_0015190, BN2166_0013960, BN2166_0024030, BN2166_0024060, BN2166_0024830, BN2166_0011820, BN2166_0028980, BN2166_0016370, BN2166_0019270, BN2166_0024070, BN2166_0062900, BN2166_0040120, BN2166_0069800, BN2166_0060260, BN2166_0069910, BN2166_0072160, BN2166_0063170 -> Shikimate 3-dehydrogenase (NADP+) activity, and Amidase
BN2166_0015190, BN2166_0024030, BN2166_0024830, BN2166_0011820, BN2166_0016370, BN2166_0019270, BN2166_0069800, BN2166_0060260, BN2166_0069910, BN2166_0072160 -> Shikimate kinase activity, and Amidase
BN2166_0024030, BN2166_0024830, BN2166_0011820, BN2166_0060260, BN2166_0069910 -> Shikimate kinase activity, and Amidase, conserved site
BN2166_0010530, BN2166_0013840, BN2166_0024060, BN2166_0028980, BN2166_0024070, BN2166_0062900, BN2166_0040120, BN2166_0063170 -> Aromatic amino acid biosynthesis, and Quinate metabolic process
BN2166_0052410, A0A0K3C5N9, BN2166_0010950, BN2166_0007440, BN2166_0006610, BN2166_0022500, BN2166_0032950, BN2166_0025610, BN2166_0034990, BN2166_0033710, BN2166_0041140, BN2166_0043490, BN2166_0043840, BN2166_0051010, BN2166_0051260, BN2166_0063990, BN2166_0064340, BN2166_0065280, BN2166_0064860, BN2166_0071320 -> Mixed, incl. Energy dependent regulation of mTOR by LKB1-AMPK, and Domain in cystathionine beta-synthase and other proteins.
BN2166_0052410, A0A0K3C5N9, BN2166_0010950, BN2166_0007440, BN2166_0006610, BN2166_0025610, BN2166_0034990, BN2166_0033710, BN2166_0043490, BN2166_0051010, BN2166_0051260, BN2166_0064340, BN2166_0065280, BN2166_0064860, BN2166_0071320 -> Energy dependent regulation of mTOR by LKB1-AMPK, and Domain in cystathionine beta-synthase and other proteins.
BN2166_0049300, BN2166_0038830, BN2166_0042190, BN2166_0038820, BN2166_0056690 -> Pyruvate transport, and Carnitine transport
BN2166_0003050, BN2166_0009250, BN2166_0003990, BN2166_0002030, BN2166_0000710, BN2166_0007290, BN2166_0023490, BN2166_0026180, BN2166_0026930, BN2166_0029260, BN2166_0023570, BN2166_0039060, BN2166_0045460, BN2166_0047430, BN2166_0050920, BN2166_0051270, BN2166_0069390, BN2166_0070540, BN2166_0054570, BN2166_0070460, BN2166_0073110, BN2166_0060870, BN2166_0061570, BN2166_0073970 -> Mostly uncharacterized, incl. X-domain of DnaJ-containing, and Eukaryotic initiation factor 4E
BN2166_0003050, BN2166_0009250, BN2166_0003990, BN2166_0000710, BN2166_0007290, BN2166_0029260, BN2166_0023570, BN2166_0039060, BN2166_0047430, BN2166_0051270, BN2166_0070460, BN2166_0061570, BN2166_0073970 -> Mixed, incl. X-domain of DnaJ-containing, and post-mRNA release spliceosomal complex
BN2166_0003050, BN2166_0009250, BN2166_0000710, BN2166_0029260, BN2166_0023570, BN2166_0070460, BN2166_0073970 -> Mixed, incl. Saf4/Yju2 protein, and Cell fate commitment
A0A0K3C5N9, BN2166_0006610, BN2166_0025610, BN2166_0034990, BN2166_0033710, BN2166_0043490, BN2166_0051010, BN2166_0051260, BN2166_0064340, BN2166_0065280 -> KA1 domain/Ssp2, C-terminal, and Nucleotide-activated protein kinase complex
BN2166_0003990, BN2166_0007290, BN2166_0039060, BN2166_0047430, BN2166_0051270, BN2166_0061570 -> Mixed, incl. X-domain of DnaJ-containing, and Cwf19-like protein
BN2166_0002030, BN2166_0023490, BN2166_0026180, BN2166_0026930, BN2166_0045460, BN2166_0050920, BN2166_0069390, BN2166_0070540, BN2166_0054570, BN2166_0073110, BN2166_0060870 -> Mixed, incl. Eukaryotic initiation factor 4E, and Rescue of stalled ribosome
BN2166_0002030, BN2166_0023490, BN2166_0026180, BN2166_0045460, BN2166_0069390 -> Mixed, incl. GYF domain, and Eukaryotic initiation factor 4E
